Organism: Mus musculus (translated from human by orthology)

Regulation collected from pathway and interaction resources:
1. Eif6 (Eukaryotic translation initiation factor 6) activates [this gene product] [HINT, SPIKE, Wang; PMID 17353931, 32669547, 36909531, 37410842, 37491604, 38383785]
2. Map3k1 acts on [this gene product] [PhosphoPoint, SPIKE; PMID 14743216, 17145710]
3. Map3k14 (Mitogen-activated protein kinase kinase kinase 14) acts on [this gene product] [PhosphoPoint, SPIKE; PMID 14743216, 17145710]
4. Signalling regulators without a cited paper, each activates [this gene product]: Eif5b [Wang]
5. Myc (Myc proto-oncogene protein) induces transcription of [this gene product] [DoRothEA-A, HTRI, HTRIdb, IntAct, TFactS, DoRothEA confidence A; PMID 11983916, 12747840, 14519204]
6. Ar (Androgen receptor) induces transcription of [this gene product] [ExTRI, HTRIdb; PMID 12390891, 20610535]
7. Hif1a (Hypoxia-inducible factor 1-alpha) regulates transcription of [this gene product] [HTRIdb, JASPAR, PAZAR, DoRothEA confidence C; PMID 19828020]
8. Npm1 (Nucleophosmin) induces transcription of [this gene product] [TRRUST; PMID 21705779]
9. Binding partners, no direction known: Ndrg1 [HPRD, SPIKE; PMID 17220478, 17145710]; Rpl24 [HINT, Wang; PMID 23636399, 25901680, 25957688, 27665925, 29143818, 31080011, 31160784, 32268098, 32601485, 32669547, 32680882, 32687489, 33009412, 33479117, 35674491, 36259929, 36909531, 37020024, 37992713, 38227611, 38383785, 38383789]; Rps6 [HINT, Wang; PMID 23636399, 31160784, 32268098, 37020024]

Target: Rpl3
Identifier: P27659
Protein name: Large ribosomal subunit protein uL3